# Purine metabolism - Meiothermus ruber DSM 1279
KEGG pathway mre00230
Organism: Meiothermus ruber DSM 1279 (Prokaryotes > Bacteria > Deinococcota > Meiothermus)
Derived from the reference map by orthology, which does not show that the pathway is active here.
Class: Metabolism > Nucleotide metabolism

## De novo purine biosynthesis, PRPP + glutamine => IMP (module M00048, complete in this genome)
1) 5-Phospho-alpha-D-ribose 1-diphosphate + L-Glutamine => 5-Phosphoribosylamine. 5-Phosphoribosylamine + Diphosphate + L-Glutamate <=> L-Glutamine + 5-Phospho-alpha-D-ribose 1-diphosphate + H2O (R01072, EC 2.4.2.14). Catalysed by amidophosphoribosyltransferase: K649_11035.
2) 5-Phosphoribosylamine => 5'-Phosphoribosylglycinamide. ATP + 5-Phosphoribosylamine + Glycine <=> ADP + Orthophosphate + 5'-Phosphoribosylglycinamide (R04144, EC 6.3.4.13). Catalysed by phosphoribosylamine---glycine ligase: K649_00245.
3) 5'-Phosphoribosylglycinamide => 5'-Phosphoribosyl-N-formylglycinamide. 10-Formyltetrahydrofolate + 5'-Phosphoribosylglycinamide <=> Tetrahydrofolate + 5'-Phosphoribosyl-N-formylglycinamide (R04325, EC 2.1.2.2). Catalysed by phosphoribosylglycinamide formyltransferase 1: K649_00240.
4) 5'-Phosphoribosyl-N-formylglycinamide => 2-(Formamido)-N1-(5'-phosphoribosyl)acetamidine. ATP + 5'-Phosphoribosyl-N-formylglycinamide + L-Glutamine + H2O <=> ADP + Orthophosphate + 2-(Formamido)-N1-(5'-phosphoribosyl)acetamidine + L-Glutamate (R04463, EC 6.3.5.3). Catalysed by phosphoribosylformylglycinamidine synthase subunit PurS: K649_11055; phosphoribosylformylglycinamidine synthase subunit PurQ / glutaminase: K649_11050; phosphoribosylformylglycinamidine synthase subunit PurL: K649_11040.
5) 2-(Formamido)-N1-(5'-phosphoribosyl)acetamidine => Aminoimidazole ribotide. ATP + 2-(Formamido)-N1-(5'-phosphoribosyl)acetamidine <=> ADP + Orthophosphate + Aminoimidazole ribotide (R04208, EC 6.3.3.1). Catalysed by phosphoribosylformylglycinamidine cyclo-ligase: K649_06850.
6) Aminoimidazole ribotide => 5-Carboxyamino-1-(5-phospho-D-ribosyl)imidazole. ATP + Aminoimidazole ribotide + HCO3- <=> ADP + Orthophosphate + 5-Carboxyamino-1-(5-phospho-D-ribosyl)imidazole (R07404, EC 6.3.4.18). Catalysed by 5-(carboxyamino)imidazole ribonucleotide synthase: K649_05335.
7) 5-Carboxyamino-1-(5-phospho-D-ribosyl)imidazole <=> 1-(5-Phospho-D-ribosyl)-5-amino-4-imidazolecarboxylate (R07405, EC 5.4.99.18). Catalysed by 5-(carboxyamino)imidazole ribonucleotide mutase: K649_05320.
8) 1-(5-Phospho-D-ribosyl)-5-amino-4-imidazolecarboxylate <=> 1-(5'-Phosphoribosyl)-5-amino-4-(N-succinocarboxamide)-imidazole. ATP + 1-(5-Phospho-D-ribosyl)-5-amino-4-imidazolecarboxylate + L-Aspartate <=> ADP + Orthophosphate + 1-(5'-Phosphoribosyl)-5-amino-4-(N-succinocarboxamide)-imidazole (R04591, EC 6.3.2.6). Catalysed by phosphoribosylaminoimidazole-succinocarboxamide synthase: K649_11060.
9) 1-(5'-Phosphoribosyl)-5-amino-4-(N-succinocarboxamide)-imidazole <=> 1-(5'-Phosphoribosyl)-5-amino-4-imidazolecarboxamide. 1-(5'-Phosphoribosyl)-5-amino-4-(N-succinocarboxamide)-imidazole <=> Fumarate + 1-(5'-Phosphoribosyl)-5-amino-4-imidazolecarboxamide (R04559, EC 4.3.2.2). Catalysed by adenylosuccinate lyase: K649_11065.
10) 1-(5'-Phosphoribosyl)-5-amino-4-imidazolecarboxamide => 1-(5'-Phosphoribosyl)-5-formamido-4-imidazolecarboxamide. 10-Formyltetrahydrofolate + 1-(5'-Phosphoribosyl)-5-amino-4-imidazolecarboxamide <=> Tetrahydrofolate + 1-(5'-Phosphoribosyl)-5-formamido-4-imidazolecarboxamide (R04560, EC 2.1.2.3). Catalysed by phosphoribosylaminoimidazolecarboxamide formyltransferase / IMP cyclohydrolase: purH (K649_12850).
11) 1-(5'-Phosphoribosyl)-5-formamido-4-imidazolecarboxamide <=> IMP. IMP + H2O <=> 1-(5'-Phosphoribosyl)-5-formamido-4-imidazolecarboxamide (R01127, EC 3.5.4.10). Catalysed by phosphoribosylaminoimidazolecarboxamide formyltransferase / IMP cyclohydrolase: purH.

## Adenine ribonucleotide degradation, AMP => Urate (module M00958, complete in this genome)
1) AMP => IMP. Reaction R00181. No gene is listed for this step.
2) IMP => Inosine. IMP + H2O <=> Inosine + Orthophosphate (R01126, EC 3.1.3.5). Catalysed by 5'/3'-nucleotidase: surE (K649_05150), K649_05665; 5'-nucleotidase / UDP-sugar diphosphatase: K649_09310.
3) From the substrate of step 1: AMP => Adenosine. AMP + H2O <=> Adenosine + Orthophosphate (R00183, EC 3.1.3.5). Catalysed by 5'/3'-nucleotidase: surE, K649_05665; 5'-nucleotidase / UDP-sugar diphosphatase: K649_09310.
4) Adenosine => Inosine. Adenosine + H2O <=> Inosine + Ammonia (R01560, EC 3.5.4.4). Catalysed by purine-nucleoside/S-methyl-5'-thioadenosine phosphorylase / adenosine deaminase: K649_04375.
5) Inosine <=> Hypoxanthine. Inosine + Orthophosphate <=> Hypoxanthine + alpha-D-Ribose 1-phosphate (R01863, EC 2.4.2.1). Catalysed by purine-nucleoside phosphorylase: K649_14045; purine-nucleoside phosphorylase: deoD (K649_07785); purine-nucleoside/S-methyl-5'-thioadenosine phosphorylase / adenosine deaminase: K649_04375.
6) Hypoxanthine => Xanthine. Hypoxanthine + NAD+ + H2O <=> Xanthine + NADH + H+ (R01768, EC 1.17.1.4). Catalysed by xanthine dehydrogenase small subunit: K649_15305; xanthine dehydrogenase large subunit: K649_15300.
7) Xanthine => Urate. Xanthine + NAD+ + H2O <=> Urate + NADH + H+ (R02103, EC 1.17.1.4). Catalysed by xanthine dehydrogenase small subunit: K649_15305; xanthine dehydrogenase large subunit: K649_15300.

## Guanine ribonucleotide biosynthesis, IMP => GDP,GTP (module M00050, complete in this genome)
1) IMP => Xanthosine 5'-phosphate. IMP + NAD+ + H2O <=> Xanthosine 5'-phosphate + NADH + H+ (R01130, EC 1.1.1.205). Catalysed by IMP dehydrogenase: K649_03785, K649_07750.
2) Xanthosine 5'-phosphate => GMP. ATP + Xanthosine 5'-phosphate + Ammonia <=> AMP + Diphosphate + GMP (R01230, EC 6.3.5.2). Catalysed by GMP synthase (glutamine-hydrolysing): guaA (K649_12875). Alternatively: ATP + Xanthosine 5'-phosphate + L-Glutamine + H2O <=> AMP + Diphosphate + GMP + L-Glutamate (R01231, EC 6.3.5.2). Catalysed by GMP synthase (glutamine-hydrolysing): guaA.
3) GMP <=> GDP. ATP + GMP <=> ADP + GDP (R00332, EC 2.7.4.8). Catalysed by guanylate kinase: gmk (K649_12070).
4) GDP <=> GTP. ATP + GDP <=> ADP + GTP (R00330, EC 2.7.4.6). Catalysed by nucleoside-diphosphate kinase: ndk (K649_07580).

## Adenine ribonucleotide biosynthesis, IMP => ADP,ATP (module M00049, complete in this genome)
1) IMP => N6-(1,2-Dicarboxyethyl)-AMP. GTP + IMP + L-Aspartate <=> GDP + Orthophosphate + N6-(1,2-Dicarboxyethyl)-AMP (R01135, EC 6.3.4.4). Catalysed by adenylosuccinate synthase: K649_01250.
2) N6-(1,2-Dicarboxyethyl)-AMP => AMP. N6-(1,2-Dicarboxyethyl)-AMP <=> Fumarate + AMP (R01083, EC 4.3.2.2). Catalysed by adenylosuccinate lyase: K649_11065.
3) AMP <=> ADP. ATP + AMP <=> 2 ADP (R00127, EC 2.7.4.3). Catalysed by adenylate kinase: K649_09550.
4) ADP <=> ATP. ATP + NDP <=> ADP + Nucleoside triphosphate (R00331, EC 2.7.4.6). Catalysed by nucleoside-diphosphate kinase: ndk.

## Deoxyribonucleotide biosynthesis, ADP/GDP/CDP/UDP => dATP/dGTP/dCTP/dUTP (module M00053, complete in this genome)
1) ADP => dADP. dADP + Thioredoxin disulfide + H2O <=> Thioredoxin + ADP (R02017, EC 1.17.4.1). Catalysed by ribonucleoside-diphosphate reductase alpha chain: K649_12080, K649_04485; ribonucleoside-diphosphate reductase beta chain: K649_04480.
2) dADP <=> dATP. ATP + dADP <=> ADP + dATP (R01137, EC 2.7.4.6). Catalysed by nucleoside-diphosphate kinase: ndk.
3) New starting compound: GDP => dGDP. dGDP + Thioredoxin disulfide + H2O <=> GDP + Thioredoxin (R02019, EC 1.17.4.1). Catalysed by ribonucleoside-diphosphate reductase alpha chain: K649_12080, K649_04485; ribonucleoside-diphosphate reductase beta chain: K649_04480.
4) dGDP <=> dGTP. ATP + dGDP <=> ADP + dGTP (R01857, EC 2.7.4.6). Catalysed by nucleoside-diphosphate kinase: ndk.
5) New starting compound: CDP => dCDP. dCDP + Thioredoxin disulfide + H2O <=> Thioredoxin + CDP (R02024, EC 1.17.4.1). Catalysed by ribonucleoside-diphosphate reductase alpha chain: K649_12080, K649_04485; ribonucleoside-diphosphate reductase beta chain: K649_04480.
6) dCDP => dCTP. ATP + dCDP <=> ADP + dCTP (R02326, EC 2.7.4.6). Catalysed by nucleoside-diphosphate kinase: ndk.
7) New starting compound: UDP => dUDP. dUDP + Thioredoxin disulfide + H2O <=> Thioredoxin + UDP (R02018, EC 1.17.4.1). Catalysed by ribonucleoside-diphosphate reductase alpha chain: K649_12080, K649_04485; ribonucleoside-diphosphate reductase beta chain: K649_04480.
8) dUDP => dUTP. ATP + dUDP <=> ADP + dUTP (R02331, EC 2.7.4.6). Catalysed by nucleoside-diphosphate kinase: ndk.

## Guanine ribonucleotide degradation, GMP => Urate (module M00959, complete in this genome)
1) GMP => Guanosine. GMP + H2O <=> Guanosine + Orthophosphate (R01227, EC 3.1.3.5). Catalysed by 5'/3'-nucleotidase: surE, K649_05665; 5'-nucleotidase / UDP-sugar diphosphatase: K649_09310.
2) Guanosine <=> Guanine. Guanosine + Orthophosphate <=> Guanine + alpha-D-Ribose 1-phosphate (R02147, EC 2.4.2.1). Catalysed by purine-nucleoside phosphorylase: K649_14045; purine-nucleoside phosphorylase: deoD; purine-nucleoside/S-methyl-5'-thioadenosine phosphorylase / adenosine deaminase: K649_04375.
3) Guanine => Xanthine. Guanine + H2O <=> Xanthine + Ammonia (R01676, EC 3.5.4.3). Catalysed by guanine deaminase: K649_15255.
4) Xanthine => Urate. Reaction R02103 (K649_15305, K649_15300), as in step 7 of module M00958.

## Purine degradation, xanthine => urea (module M00546, partly present)
1) Xanthine => Urate. Reaction R02103 (K649_15305, K649_15300), as in step 7 of module M00958.
2) Urate => 5-Hydroxyisourate. Reaction R02106 or R09514. No gene is listed for this step.
3) 5-Hydroxyisourate => 5-Hydroxy-2-oxo-4-ureido-2,5-dihydro-1H-imidazole-5-carboxylate. 5-Hydroxyisourate + H2O <=> 5-Hydroxy-2-oxo-4-ureido-2,5-dihydro-1H-imidazole-5-carboxylate (R06601, EC 3.5.2.17). Catalysed by 5-hydroxyisourate hydrolase: K649_06610.
4) 5-Hydroxy-2-oxo-4-ureido-2,5-dihydro-1H-imidazole-5-carboxylate => (S)-Allantoin. 5-Hydroxy-2-oxo-4-ureido-2,5-dihydro-1H-imidazole-5-carboxylate <=> (S)-Allantoin + CO2 (R06604, EC 4.1.1.97). Catalysed by 2-oxo-4-hydroxy-4-carboxy-5-ureidoimidazoline decarboxylase: K649_06620.
5) (S)-Allantoin <=> Allantoate. (S)-Allantoin + H2O <=> Allantoate (R02425, EC 3.5.2.5). Catalysed by allantoinase: K649_06600.
6) Allantoate <=> Urea. Reaction R02422. No gene is listed for this step.

## Further reactions
- D-Ribose 5-phosphate => 5-Phospho-alpha-D-ribose 1-diphosphate. ATP + D-Ribose 5-phosphate <=> AMP + 5-Phospho-alpha-D-ribose 1-diphosphate (R01049, EC 2.7.6.1). Catalysed by ribose-phosphate pyrophosphokinase: K649_11125, K649_04910.
- 1-(5'-Phosphoribosyl)-5-amino-4-imidazolecarboxamide <=> 5-Amino-4-imidazolecarboxyamide. 1-(5'-Phosphoribosyl)-5-amino-4-imidazolecarboxamide + Diphosphate <=> 5-Amino-4-imidazolecarboxyamide + 5-Phospho-alpha-D-ribose 1-diphosphate (R04378, EC 2.4.2.7). Catalysed by adenine phosphoribosyltransferase: K649_03120, K649_03125.
- Adenine => Hypoxanthine. Adenine + H2O <=> Hypoxanthine + Ammonia (R01244, EC 3.5.4.2). Catalysed by adenine deaminase: K649_15260.
- Hypoxanthine => IMP. IMP + Diphosphate <=> Hypoxanthine + 5-Phospho-alpha-D-ribose 1-diphosphate (R01132, EC 2.4.2.8). Catalysed by hypoxanthine phosphoribosyltransferase: K649_08775.
- Adenine <=> Deoxyadenosine. Deoxyadenosine + Orthophosphate <=> Adenine + 2-Deoxy-D-ribose 1-phosphate (R02557, EC 2.4.2.1). Catalysed by purine-nucleoside phosphorylase: K649_14045; purine-nucleoside phosphorylase: deoD.
- Deoxyadenosine => dAMP. ATP + Deoxyadenosine <=> ADP + dAMP (R02089, EC 2.7.1.76). Catalysed by deoxyadenosine/deoxycytidine kinase: K649_09620.
- dAMP <=> dADP. ATP + dAMP <=> ADP + dADP (R01547, EC 2.7.4.3). Catalysed by adenylate kinase: K649_09550.
- dAMP <=> Deoxyadenosine. dAMP + H2O <=> Deoxyadenosine + Orthophosphate (R02088, EC 3.1.3.5). Catalysed by 5'/3'-nucleotidase: surE, K649_05665; 5'-nucleotidase / UDP-sugar diphosphatase: K649_09310.
- Deoxyinosine <=> Hypoxanthine. Deoxyinosine + Orthophosphate <=> Hypoxanthine + 2-Deoxy-D-ribose 1-phosphate (R02748, EC 2.4.2.1). Catalysed by purine-nucleoside phosphorylase: K649_14045; purine-nucleoside phosphorylase: deoD.
- AMP <=> Adenine. AMP + Diphosphate <=> Adenine + 5-Phospho-alpha-D-ribose 1-diphosphate (R00190, EC 2.4.2.7). Catalysed by adenine phosphoribosyltransferase: K649_03120, K649_03125.
- Adenosine <=> Adenine. Adenosine + Orthophosphate <=> Adenine + alpha-D-Ribose 1-phosphate (R01561, EC 2.4.2.1). Catalysed by purine-nucleoside phosphorylase: K649_14045; purine-nucleoside phosphorylase: deoD; purine-nucleoside/S-methyl-5'-thioadenosine phosphorylase / adenosine deaminase: K649_04375.
- Xanthine => Xanthosine 5'-phosphate. Xanthosine 5'-phosphate + Diphosphate <=> Xanthine + 5-Phospho-alpha-D-ribose 1-diphosphate (R02142, EC 2.4.2.8). Catalysed by hypoxanthine phosphoribosyltransferase: K649_08775.
- Xanthosine 5'-phosphate => Xanthosine. Xanthosine 5'-phosphate + H2O <=> Xanthosine + Orthophosphate (R02719, EC 3.1.3.5). Catalysed by 5'/3'-nucleotidase: surE, K649_05665; 5'-nucleotidase / UDP-sugar diphosphatase: K649_09310.
- Xanthosine <=> Xanthine. Xanthosine + Orthophosphate <=> Xanthine + alpha-D-Ribose 1-phosphate (R02297, EC 2.4.2.1). Catalysed by purine-nucleoside phosphorylase: K649_14045; purine-nucleoside phosphorylase: deoD.
- Allantoate => (S)-Ureidoglycine. Allantoate + H2O <=> (S)-Ureidoglycine + Ammonia + CO2 (R02423, EC 3.5.3.9). Catalysed by allantoate deiminase: K649_06605.
- (S)-Ureidoglycine => (S)-Ureidoglycolate. (S)-Ureidoglycine + H2O <=> (S)-Ureidoglycolate + Ammonia (R05554, EC 3.5.3.26). Catalysed by (S)-ureidoglycine aminohydrolase: K649_06595.
- (S)-Ureidoglycolate <=> Ammonia + CO2 + Glyoxylate. (S)-Ureidoglycolate + H2O <=> Glyoxylate + 2 Ammonia + CO2 (R00469, EC 3.5.1.116). Catalysed by ureidoglycolate amidohydrolase: K649_06590.
- P1,P4-Bis(5'-adenosyl)tetraphosphate => ATP. P1,P4-Bis(5'-adenosyl)tetraphosphate + H2O <=> ATP + AMP (R00184, EC 3.6.1.61). Catalysed by diadenosine hexaphosphate hydrolase (ATP-forming): K649_14515.
- ATP => 3',5'-Cyclic AMP. ATP <=> 3',5'-Cyclic AMP + Diphosphate (R00089, EC 4.6.1.1). Catalysed by adenylate cyclase: K649_08970.
- Guanine => GMP. GMP + Diphosphate <=> Guanine + 5-Phospho-alpha-D-ribose 1-diphosphate (R01229, EC 2.4.2.8). Catalysed by hypoxanthine phosphoribosyltransferase: K649_08775.
- dGTP => dGMP. dGTP + H2O <=> dGMP + Diphosphate (R01855, EC 3.6.1.-). Catalysed by XTP/dITP diphosphohydrolase: K649_05170.
- dGMP <=> Deoxyguanosine. dGMP + H2O <=> Deoxyguanosine + Orthophosphate (R01968, EC 3.1.3.5). Catalysed by 5'/3'-nucleotidase: surE, K649_05665; 5'-nucleotidase / UDP-sugar diphosphatase: K649_09310.
- dGMP <=> dGDP. ATP + dGMP <=> ADP + dGDP (R02090, EC 2.7.4.8). Catalysed by guanylate kinase: gmk.
- N6-Succino-2-amino-2'-deoxyadenylate => dZMP. N6-Succino-2-amino-2'-deoxyadenylate <=> dZMP + Fumarate (R12851, EC 4.3.2.2). Catalysed by adenylosuccinate lyase: K649_11065.
- dZMP => dZDP. dZMP + ATP <=> dZDP + ADP (R12852, EC 2.7.4.8). Catalysed by guanylate kinase: gmk.
- dZDP => dZTP. dZDP + ATP <=> dZTP + ADP (R12853, EC 2.7.4.6). Catalysed by nucleoside-diphosphate kinase: ndk.
- Deoxyguanosine <=> Guanine. Deoxyguanosine + Orthophosphate <=> Guanine + 2-Deoxy-D-ribose 1-phosphate (R01969, EC 2.4.2.1). Catalysed by purine-nucleoside phosphorylase: K649_14045; purine-nucleoside phosphorylase: deoD.
- dGTP => Deoxyguanosine. dGTP + H2O <=> Deoxyguanosine + Triphosphate (R01856, EC 3.1.5.1). Catalysed by dGTPase: K649_04000.
- GTP => Guanosine 3'-diphosphate 5'-triphosphate. ATP + GTP <=> AMP + Guanosine 3'-diphosphate 5'-triphosphate (R00429, EC 2.7.6.5). Catalysed by GTP diphosphokinase / guanosine-3',5'-bis(diphosphate) 3'-diphosphatase: K649_08515.
- Guanosine 3'-diphosphate 5'-triphosphate <=> Guanosine 3',5'-bis(diphosphate). Guanosine 3'-diphosphate 5'-triphosphate + H2O <=> Guanosine 3',5'-bis(diphosphate) + Orthophosphate (R03409, EC 3.6.1.11, 3.6.1.40). Catalysed by exopolyphosphatase / guanosine-5'-triphosphate,3'-diphosphate pyrophosphatase: K649_05635.
- Guanosine 3',5'-bis(diphosphate) <=> GDP. Guanosine 3',5'-bis(diphosphate) + H2O <=> GDP + Diphosphate (R00336, EC 3.1.7.2). Catalysed by GTP diphosphokinase / guanosine-3',5'-bis(diphosphate) 3'-diphosphatase: K649_08515.
- GTP => 3',5'-Cyclic GMP. GTP <=> 3',5'-Cyclic GMP + Diphosphate (R00434, EC 4.6.1.1). Catalysed by adenylate cyclase: K649_08970.
- ITP => IDP. ITP + H2O <=> IDP + Orthophosphate (R00719, EC 3.6.1.73). Catalysed by inosine/xanthosine triphosphatase: K649_08925.
- IDP <=> ITP. ATP + IDP <=> ADP + ITP (R00722, EC 2.7.4.6). Catalysed by nucleoside-diphosphate kinase: ndk.
- ITP => IMP. ITP + H2O <=> IMP + Diphosphate (R00720, EC 3.6.1.66). Catalysed by XTP/dITP diphosphohydrolase: K649_05170.
- ADP-ribose => D-Ribose 5-phosphate. ADP-ribose + H2O <=> AMP + D-Ribose 5-phosphate (R01054, EC 3.6.1.13, 3.6.1.-). Catalysed by ADP-ribose diphosphatase: K649_04615.
- alpha-D-Ribose 1-phosphate <=> D-Ribose 5-phosphate (R01057, EC 5.4.2.2, 5.4.2.7). Catalysed by phosphoglucomutase: K649_12280; phosphopentomutase: K649_08295.
- XTP => Xanthosine 5'-phosphate. XTP + H2O <=> Xanthosine 5'-phosphate + Diphosphate (R02720, EC 3.6.1.66). Catalysed by XTP/dITP diphosphohydrolase: K649_05170.
- dIDP <=> dITP. ATP + dIDP <=> ADP + dITP (R03530, EC 2.7.4.6). Catalysed by nucleoside-diphosphate kinase: ndk.
- dITP => 2'-Deoxyinosine 5'-phosphate. dITP + H2O <=> 2'-Deoxyinosine 5'-phosphate + Diphosphate (R03531, EC 3.6.1.66). Catalysed by XTP/dITP diphosphohydrolase: K649_05170.
- 2',3'-Cyclic AMP => 3'-AMP. 2',3'-Cyclic AMP + H2O <=> 3'-AMP (R03537, EC 3.1.4.16). Catalysed by 2',3'-cyclic-nucleotide 2'-phosphodiesterase / phosphoenolpyruvate phosphatase: K649_15335.
- 3'-AMP => Adenosine. 3'-AMP + H2O <=> Adenosine + Orthophosphate (R01562, EC 3.1.3.6). Catalysed by 5'/3'-nucleotidase: surE, K649_05665.
- 2',3'-Cyclic GMP => Guanosine 3'-phosphate. 2',3'-Cyclic GMP + H2O <=> Guanosine 3'-phosphate (R05135, EC 3.1.4.16). Catalysed by 2',3'-cyclic-nucleotide 2'-phosphodiesterase / phosphoenolpyruvate phosphatase: K649_15335.
- Guanosine 3'-phosphate => Guanosine. Guanosine 3'-phosphate + H2O <=> Guanosine + Orthophosphate (R02148, EC 3.1.3.6). Catalysed by 5'/3'-nucleotidase: surE, K649_05665.
- Sulfate => Adenylyl sulfate. ATP + Sulfate <=> Diphosphate + Adenylyl sulfate (R00529, EC 2.7.7.4). Catalysed by sulfate adenylyltransferase: sat (K649_03920).
- Adenylyl sulfate => 3'-Phosphoadenylyl sulfate. ATP + Adenylyl sulfate <=> ADP + 3'-Phosphoadenylyl sulfate (R00509, EC 2.7.1.25). Catalysed by adenylylsulfate kinase: K649_03930.

## Modules complete in this genome
- De novo purine biosynthesis, PRPP + glutamine => IMP (M00048)
- Adenine ribonucleotide biosynthesis, IMP => ADP,ATP (M00049)
- Guanine ribonucleotide biosynthesis, IMP => GDP,GTP (M00050)
- Deoxyribonucleotide biosynthesis, ADP/GDP/CDP/UDP => dATP/dGTP/dCTP/dUTP (M00053)
- PRPP biosynthesis, ribose-5P => PRPP (M00005)
- Guanine ribonucleotide degradation, GMP => Urate (M00959)
- Adenine ribonucleotide degradation, AMP => Urate (M00958)
